Fatty acid biosynthesis - Hymenobacter sp. PAMC 26628
KEGG pathway hyz00061
Organism: Hymenobacter sp. PAMC 26628 (Prokaryotes > Bacteria > Bacteroidota > Hymenobacter)
The steps and any description are KEGG's general ones. This genome's genes are matched to them by orthology.
Class: Metabolism > Lipid metabolism

Fatty acid biosynthesis, elongation (module M00083, complete in this genome)
(1) Acetyl-[acyl-carrier protein] + Malonyl-[acyl-carrier protein] => Acetoacetyl-[acp]. Acetyl-[acyl-carrier protein] + Malonyl-[acyl-carrier protein] <=> Acetoacetyl-[acp] + CO2 + Acyl-carrier protein (R04355, EC 2.3.1.179). Catalysed by 3-oxoacyl-[acyl-carrier-protein] synthase II: AXW84_04090.
(2) Acetoacetyl-[acp] <=> (3R)-3-Hydroxybutanoyl-[acyl-carrier protein]. (3R)-3-Hydroxybutanoyl-[acyl-carrier protein] + NADP+ <=> Acetoacetyl-[acp] + NADPH + H+ (R04533, EC 1.1.1.100). Catalysed by 3-oxoacyl-[acyl-carrier protein] reductase: AXW84_05630, AXW84_18640.
(3) (3R)-3-Hydroxybutanoyl-[acyl-carrier protein] <=> But-2-enoyl-[acyl-carrier protein]. (3R)-3-Hydroxybutanoyl-[acyl-carrier protein] <=> But-2-enoyl-[acyl-carrier protein] + H2O (R04428, EC 4.2.1.59). Catalysed by UDP-3-O-[3-hydroxymyristoyl] N-acetylglucosamine deacetylase / 3-hydroxyacyl-[acyl-carrier-protein] dehydratase: AXW84_08750.
(4) But-2-enoyl-[acyl-carrier protein] <=> Butyryl-[acp]. Butyryl-[acp] + NAD+ <=> But-2-enoyl-[acyl-carrier protein] + NADH + H+ (R04429, EC 1.3.1.9). Catalysed by enoyl-[acyl-carrier protein] reductase I: AXW84_04900. Alternatively: Butyryl-[acp] + NADP+ <=> But-2-enoyl-[acyl-carrier protein] + NADPH + H+ (R04430, EC 1.3.1.10). Catalysed by enoyl-[acyl-carrier protein] reductase I: AXW84_04900.
(5) Butyryl-[acp] + Malonyl-[acyl-carrier protein] => 3-Oxohexanoyl-[acp]. Butyryl-[acp] + Malonyl-[acyl-carrier protein] <=> 3-Oxohexanoyl-[acp] + CO2 + Acyl-carrier protein (R04952, EC 2.3.1.179). Catalysed by 3-oxoacyl-[acyl-carrier-protein] synthase II: AXW84_04090.
(6) 3-Oxohexanoyl-[acp] <=> (3R)-3-Hydroxyhexanoyl-[acyl-carrier protein]. (3R)-3-Hydroxyhexanoyl-[acyl-carrier protein] + NADP+ <=> 3-Oxohexanoyl-[acp] + NADPH + H+ (R04953, EC 1.1.1.100). Catalysed by 3-oxoacyl-[acyl-carrier protein] reductase: AXW84_05630, AXW84_18640.
(7) (3R)-3-Hydroxyhexanoyl-[acyl-carrier protein] <=> trans-Hex-2-enoyl-[acp]. (3R)-3-Hydroxyhexanoyl-[acyl-carrier protein] <=> trans-Hex-2-enoyl-[acp] + H2O (R04954, EC 4.2.1.59). Catalysed by UDP-3-O-[3-hydroxymyristoyl] N-acetylglucosamine deacetylase / 3-hydroxyacyl-[acyl-carrier-protein] dehydratase: AXW84_08750.
(8) trans-Hex-2-enoyl-[acp] <=> Hexanoyl-[acp]. Hexanoyl-[acp] + NAD+ <=> trans-Hex-2-enoyl-[acp] + NADH + H+ (R04955, EC 1.3.1.9). Catalysed by enoyl-[acyl-carrier protein] reductase I: AXW84_04900. Alternatively: Hexanoyl-[acp] + NADP+ <=> trans-Hex-2-enoyl-[acp] + NADPH + H+ (R04956, EC 1.3.1.10). Catalysed by enoyl-[acyl-carrier protein] reductase I: AXW84_04900.
(9) Hexanoyl-[acp] + Malonyl-[acyl-carrier protein] => 3-Oxooctanoyl-[acp]. Hexanoyl-[acp] + Malonyl-[acyl-carrier protein] <=> 3-Oxooctanoyl-[acp] + CO2 + Acyl-carrier protein (R04957, EC 2.3.1.179). Catalysed by 3-oxoacyl-[acyl-carrier-protein] synthase II: AXW84_04090.
(10) 3-Oxooctanoyl-[acp] <=> (3R)-3-Hydroxyoctanoyl-[acyl-carrier protein]. (3R)-3-Hydroxyoctanoyl-[acyl-carrier protein] + NADP+ <=> 3-Oxooctanoyl-[acp] + NADPH + H+ (R04536, EC 1.1.1.100). Catalysed by 3-oxoacyl-[acyl-carrier protein] reductase: AXW84_05630, AXW84_18640.
(11) (3R)-3-Hydroxyoctanoyl-[acyl-carrier protein] <=> trans-Oct-2-enoyl-[acp]. (3R)-3-Hydroxyoctanoyl-[acyl-carrier protein] <=> trans-Oct-2-enoyl-[acp] + H2O (R04537, EC 4.2.1.59). Catalysed by UDP-3-O-[3-hydroxymyristoyl] N-acetylglucosamine deacetylase / 3-hydroxyacyl-[acyl-carrier-protein] dehydratase: AXW84_08750.
(12) trans-Oct-2-enoyl-[acp] <=> Octanoyl-[acp]. Octanoyl-[acp] + NAD+ <=> trans-Oct-2-enoyl-[acp] + NADH + H+ (R04958, EC 1.3.1.9). Catalysed by enoyl-[acyl-carrier protein] reductase I: AXW84_04900. Alternatively: Octanoyl-[acp] + NADP+ <=> trans-Oct-2-enoyl-[acp] + NADPH + H+ (R04959, EC 1.3.1.10). Catalysed by enoyl-[acyl-carrier protein] reductase I: AXW84_04900.
(13) Octanoyl-[acp] + Malonyl-[acyl-carrier protein] => 3-Oxodecanoyl-[acp]. Octanoyl-[acp] + Malonyl-[acyl-carrier protein] <=> 3-Oxodecanoyl-[acp] + CO2 + Acyl-carrier protein (R04960, EC 2.3.1.179). Catalysed by 3-oxoacyl-[acyl-carrier-protein] synthase II: AXW84_04090.
(14) 3-Oxodecanoyl-[acp] <=> (3R)-3-Hydroxydecanoyl-[acyl-carrier protein]. (3R)-3-Hydroxydecanoyl-[acyl-carrier protein] + NADP+ <=> 3-Oxodecanoyl-[acp] + NADPH (R04534, EC 1.1.1.100). Catalysed by 3-oxoacyl-[acyl-carrier protein] reductase: AXW84_05630, AXW84_18640.
(15) (3R)-3-Hydroxydecanoyl-[acyl-carrier protein] <=> trans-Dec-2-enoyl-[acp]. (3R)-3-Hydroxydecanoyl-[acyl-carrier protein] <=> trans-Dec-2-enoyl-[acp] + H2O (R04535, EC 4.2.1.59). Catalysed by UDP-3-O-[3-hydroxymyristoyl] N-acetylglucosamine deacetylase / 3-hydroxyacyl-[acyl-carrier-protein] dehydratase: AXW84_08750.
(16) trans-Dec-2-enoyl-[acp] <=> Decanoyl-[acp]. Decanoyl-[acp] + NAD+ <=> trans-Dec-2-enoyl-[acp] + NADH + H+ (R04961, EC 1.3.1.9). Catalysed by enoyl-[acyl-carrier protein] reductase I: AXW84_04900. Alternatively: Decanoyl-[acp] + NADP+ <=> trans-Dec-2-enoyl-[acp] + NADPH + H+ (R04962, EC 1.3.1.10). Catalysed by enoyl-[acyl-carrier protein] reductase I: AXW84_04900.
(17) Decanoyl-[acp] + Malonyl-[acyl-carrier protein] => 3-Oxododecanoyl-[acp]. Decanoyl-[acp] + Malonyl-[acyl-carrier protein] <=> 3-Oxododecanoyl-[acp] + CO2 + Acyl-carrier protein (R04963, EC 2.3.1.179). Catalysed by 3-oxoacyl-[acyl-carrier-protein] synthase II: AXW84_04090.
(18) 3-Oxododecanoyl-[acp] <=> (3R)-3-Hydroxydodecanoyl-[acyl-carrier protein]. (3R)-3-Hydroxydodecanoyl-[acyl-carrier protein] + NADP+ <=> 3-Oxododecanoyl-[acp] + NADPH + H+ (R04964, EC 1.1.1.100). Catalysed by 3-oxoacyl-[acyl-carrier protein] reductase: AXW84_05630, AXW84_18640.
(19) (3R)-3-Hydroxydodecanoyl-[acyl-carrier protein] <=> trans-Dodec-2-enoyl-[acp]. (3R)-3-Hydroxydodecanoyl-[acyl-carrier protein] <=> trans-Dodec-2-enoyl-[acp] + H2O (R04965, EC 4.2.1.59). Catalysed by UDP-3-O-[3-hydroxymyristoyl] N-acetylglucosamine deacetylase / 3-hydroxyacyl-[acyl-carrier-protein] dehydratase: AXW84_08750.
(20) trans-Dodec-2-enoyl-[acp] <=> Dodecanoyl-[acyl-carrier protein]. Dodecanoyl-[acyl-carrier protein] + NAD+ <=> trans-Dodec-2-enoyl-[acp] + NADH + H+ (R04724, EC 1.3.1.9). Catalysed by enoyl-[acyl-carrier protein] reductase I: AXW84_04900. Alternatively: Dodecanoyl-[acyl-carrier protein] + NADP+ <=> trans-Dodec-2-enoyl-[acp] + NADPH + H+ (R04725, EC 1.3.1.10). Catalysed by enoyl-[acyl-carrier protein] reductase I: AXW84_04900.
(21) Dodecanoyl-[acyl-carrier protein] + Malonyl-[acyl-carrier protein] => 3-Oxotetradecanoyl-[acp]. Dodecanoyl-[acyl-carrier protein] + Malonyl-[acyl-carrier protein] <=> 3-Oxotetradecanoyl-[acp] + CO2 + Acyl-carrier protein (R04726, EC 2.3.1.179). Catalysed by 3-oxoacyl-[acyl-carrier-protein] synthase II: AXW84_04090.
(22) 3-Oxotetradecanoyl-[acp] <=> (3R)-3-Hydroxytetradecanoyl-[acyl-carrier protein]. (3R)-3-Hydroxytetradecanoyl-[acyl-carrier protein] + NADP+ <=> 3-Oxotetradecanoyl-[acp] + NADPH + H+ (R04566, EC 1.1.1.100). Catalysed by 3-oxoacyl-[acyl-carrier protein] reductase: AXW84_05630, AXW84_18640.
(23) (3R)-3-Hydroxytetradecanoyl-[acyl-carrier protein] <=> trans-Tetradec-2-enoyl-[acp]. (3R)-3-Hydroxytetradecanoyl-[acyl-carrier protein] <=> trans-Tetradec-2-enoyl-[acp] + H2O (R04568, EC 4.2.1.59). Catalysed by UDP-3-O-[3-hydroxymyristoyl] N-acetylglucosamine deacetylase / 3-hydroxyacyl-[acyl-carrier-protein] dehydratase: AXW84_08750.
(24) trans-Tetradec-2-enoyl-[acp] <=> Tetradecanoyl-[acp]. Tetradecanoyl-[acp] + NAD+ <=> trans-Tetradec-2-enoyl-[acp] + NADH + H+ (R04966, EC 1.3.1.9). Catalysed by enoyl-[acyl-carrier protein] reductase I: AXW84_04900. Alternatively: Tetradecanoyl-[acp] + NADP+ <=> trans-Tetradec-2-enoyl-[acp] + NADPH + H+ (R04967, EC 1.3.1.10). Catalysed by enoyl-[acyl-carrier protein] reductase I: AXW84_04900.
(25) Tetradecanoyl-[acp] + Malonyl-[acyl-carrier protein] => 3-Oxohexadecanoyl-[acp]. Tetradecanoyl-[acp] + Malonyl-[acyl-carrier protein] <=> 3-Oxohexadecanoyl-[acp] + CO2 + Acyl-carrier protein (R04968, EC 2.3.1.179). Catalysed by 3-oxoacyl-[acyl-carrier-protein] synthase II: AXW84_04090.
(26) 3-Oxohexadecanoyl-[acp] <=> (3R)-3-Hydroxypalmitoyl-[acyl-carrier protein]. (3R)-3-Hydroxypalmitoyl-[acyl-carrier protein] + NADP+ <=> 3-Oxohexadecanoyl-[acp] + NADPH + H+ (R04543, EC 1.1.1.100). Catalysed by 3-oxoacyl-[acyl-carrier protein] reductase: AXW84_05630, AXW84_18640.
(27) (3R)-3-Hydroxypalmitoyl-[acyl-carrier protein] <=> trans-Hexadec-2-enoyl-[acp]. (3R)-3-Hydroxypalmitoyl-[acyl-carrier protein] <=> trans-Hexadec-2-enoyl-[acp] + H2O (R04544, EC 4.2.1.59). Catalysed by UDP-3-O-[3-hydroxymyristoyl] N-acetylglucosamine deacetylase / 3-hydroxyacyl-[acyl-carrier-protein] dehydratase: AXW84_08750.
(28) trans-Hexadec-2-enoyl-[acp] <=> Hexadecanoyl-[acp]. Hexadecanoyl-[acp] + NAD+ <=> trans-Hexadec-2-enoyl-[acp] + NADH + H+ (R04969, EC 1.3.1.9). Catalysed by enoyl-[acyl-carrier protein] reductase I: AXW84_04900. Alternatively: Hexadecanoyl-[acp] + NADP+ <=> trans-Hexadec-2-enoyl-[acp] + NADPH + H+ (R04970, EC 1.3.1.10). Catalysed by enoyl-[acyl-carrier protein] reductase I: AXW84_04900.

Fatty acid biosynthesis, initiation (module M00082, partly present)
(1) Acetyl-CoA <=> Malonyl-CoA. ATP + Acetyl-CoA + HCO3- <=> ADP + Orthophosphate + Malonyl-CoA (R00742, EC 6.4.1.2). Catalysed by acetyl-CoA carboxylase, biotin carboxylase subunit: AXW84_09440, AXW84_10180; acetyl-CoA carboxylase carboxyl transferase subunit alpha: AXW84_11130; acetyl-CoA carboxylase biotin carboxyl carrier protein: AXW84_10175.
(2) Malonyl-CoA => Malonyl-[acyl-carrier protein]. Malonyl-CoA + Acyl-carrier protein <=> CoA + Malonyl-[acyl-carrier protein] (R01626, EC 2.3.1.39). Catalysed by [acyl-carrier-protein] S-malonyltransferase: AXW84_06365.
(3) From the substrate of step 1: Acetyl-CoA => Acetyl-[acyl-carrier protein]. Reaction R01624. No gene is listed for this step.
(4) Acetyl-[acyl-carrier protein] + Malonyl-[acyl-carrier protein] => Acetoacetyl-[acp]. Reaction R04355 (AXW84_04090), as in step 1 of module M00083.
* Alternative to steps 3-4: Acetyl-CoA + Malonyl-[acyl-carrier protein] => Acetoacetyl-[acp]. Acetyl-CoA + Malonyl-[acyl-carrier protein] <=> Acetoacetyl-[acp] + CoA + CO2 (R10707, EC 2.3.1.180). Catalysed by 3-oxoacyl-[acyl-carrier-protein] synthase III: AXW84_08260, AXW84_10165, AXW84_19515.

Further reactions
* Hexadecanoic acid => Palmitoyl-CoA. ATP + Hexadecanoic acid + CoA <=> AMP + Palmitoyl-CoA + Diphosphate (R01280, EC 6.2.1.3). Catalysed by long-chain-fatty-acid---CoA ligase: AXW84_02570.
* Acyl-[acyl-carrier protein] + Malonyl-[acyl-carrier protein] => 3-Oxoacyl-[acyl-carrier protein]. Acyl-[acyl-carrier protein] + Malonyl-[acyl-carrier protein] <=> 3-Oxoacyl-[acyl-carrier protein] + CO2 + Acyl-carrier protein (R02768, EC 2.3.1.179). Catalysed by 3-oxoacyl-[acyl-carrier-protein] synthase II: AXW84_04090.
* 3-Oxoacyl-[acyl-carrier protein] <=> (3R)-3-Hydroxyacyl-[acyl-carrier protein]. (3R)-3-Hydroxyacyl-[acyl-carrier protein] + NADP+ <=> 3-Oxoacyl-[acyl-carrier protein] + NADPH + H+ (R02767, EC 1.1.1.100). Catalysed by 3-oxoacyl-[acyl-carrier protein] reductase: AXW84_05630, AXW84_18640.
* (3R)-3-Hydroxyacyl-[acyl-carrier protein] <=> trans-2,3-Dehydroacyl-[acyl-carrier protein]. (3R)-3-Hydroxyacyl-[acyl-carrier protein] <=> trans-2,3-Dehydroacyl-[acyl-carrier protein] + H2O (R10208, EC 4.2.1.59). Catalysed by UDP-3-O-[3-hydroxymyristoyl] N-acetylglucosamine deacetylase / 3-hydroxyacyl-[acyl-carrier-protein] dehydratase: AXW84_08750.
* trans-2,3-Dehydroacyl-[acyl-carrier protein] <=> Acyl-[acyl-carrier protein]. Acyl-[acyl-carrier protein] + NAD+ <=> trans-2,3-Dehydroacyl-[acyl-carrier protein] + NADH + H+ (R01403, EC 1.3.1.9). Catalysed by enoyl-[acyl-carrier protein] reductase I: AXW84_04900.
* trans-2,3-Dehydroacyl-[acyl-carrier protein] <=> Acyl-[acyl-carrier protein]. Acyl-[acyl-carrier protein] + NADP+ <=> trans-2,3-Dehydroacyl-[acyl-carrier protein] + NADPH + H+ (R01404, EC 1.3.1.10). Catalysed by enoyl-[acyl-carrier protein] reductase I: AXW84_04900.
* Hexadecanoyl-[acp] + Malonyl-[acyl-carrier protein] => 3-Oxostearoyl-[acp]. Hexadecanoyl-[acp] + Malonyl-[acyl-carrier protein] <=> 3-Oxostearoyl-[acp] + Acyl-carrier protein + CO2 (R07762, EC 2.3.1.179). Catalysed by 3-oxoacyl-[acyl-carrier-protein] synthase II: AXW84_04090.
* 3-Oxostearoyl-[acp] <=> (3R)-3-Hydroxyoctadecanoyl-[acyl-carrier protein]. 3-Oxostearoyl-[acp] + NADPH + H+ <=> (3R)-3-Hydroxyoctadecanoyl-[acyl-carrier protein] + NADP+ (R07763, EC 1.1.1.100). Catalysed by 3-oxoacyl-[acyl-carrier protein] reductase: AXW84_05630, AXW84_18640.
* (2E)-Octadecenoyl-[acp] <=> Octadecanoyl-[acyl-carrier protein]. (2E)-Octadecenoyl-[acp] + NADH + H+ <=> Octadecanoyl-[acyl-carrier protein] + NAD+ (R07765, EC 1.3.1.9). Catalysed by enoyl-[acyl-carrier protein] reductase I: AXW84_04900.
* Octadecanoyl-[acyl-carrier protein] => Oleoyl-[acyl-carrier protein]. Octadecanoyl-[acyl-carrier protein] + 2 Reduced ferredoxin + Oxygen + 2 H+ <=> Oleoyl-[acyl-carrier protein] + 2 Oxidized ferredoxin + 2 H2O (R03370, EC 1.14.19.2). Catalysed by acyl-[acyl-carrier protein] desaturase: AXW84_08480.
* Hexadecanoyl-[acp] => Hexadecenoyl-[acyl-carrier protein]. Hexadecanoyl-[acp] + 2 Reduced ferredoxin + Oxygen + 2 H+ <=> Hexadecenoyl-[acyl-carrier protein] + 2 Oxidized ferredoxin + 2 H2O (R08161, EC 1.14.19.2). Catalysed by acyl-[acyl-carrier protein] desaturase: AXW84_08480.
* Long-chain fatty acid => Long-chain acyl-CoA. ATP + Long-chain fatty acid + CoA <=> AMP + Diphosphate + Long-chain acyl-CoA (R00390, EC 6.2.1.3). Catalysed by long-chain-fatty-acid---CoA ligase: AXW84_02570.

Other genes on the map
* AXW84_04085: acyl carrier protein [K02078]
* AXW84_19245: acyl carrier protein [K02078]
* AXW84_21770: hypothetical protein [K02078]

Modules complete in this genome
* beta-Oxidation, acyl-CoA synthesis (M00086)
* Fatty acid biosynthesis, elongation (M00083)
